Organism: Longispora fulva. Proteins placed by automatic annotation (unreviewed entries).

Sub-pathway: FMN from riboflavin (ATP route)
Step 1 of 1: riboflavin kinase (EC 2.7.1.26); FAD synthase (EC 2.7.7.2). Genes: IW245_004324 (A0A8J7GII4)
  riboflavin + ATP = FMN + ADP + H(+) [RHEA:14357]
  FMN + ATP + H(+) = FAD + diphosphate [RHEA:17237]

Pathway: FMN biosynthesis (cofactor biosynthesis) in Longispora fulva.
